Organism: Ceratophyllum demersum
Source: MapMan bin assignment (PLAZA 5.0)

Genes assigned to this bin (2):
- CDE05G1290
- CDE06G1534

MapMan bin: RNA processing > RNA 5'-end capping > mRNA cap methyltransferase
Identifier: 16.1.2
Parent bin: RNA processing > RNA 5'-end capping
